# Two-component system - Oceanobacillus iheyensis
KEGG pathway oih02020
Organism: Oceanobacillus iheyensis (Prokaryotes > Bacteria > Bacilli > Oceanobacillus)
Genes are placed on KEGG's reference pathway by orthology. The organism may not use every step.
Class: Environmental Information Processing > Signal transduction

Two-component signal transduction systems enable bacteria to sense, respond, and adapt to changes in their environment or in their intracellular state. Each two-component system consists of a sensor protein-histidine kinase (HK) and a response regulator (RR). In the prototypical two-component pathway, the sensor HK phosphorylates its own conserved His residue in response to a signal(s) in the environment. Subsequently, the phosphoryl group of HK is transferred onto a specific Asp residue on the RR. The activated RR can then effect changes in cellular physiology, often by regulating gene expression. Two-component pathways thus often enable cells to sense and respond to stimuli by inducing changes in transcription.

## Interactions and regulation (reference wiring, genes placed by orthology)
  Key: -> activation, -| inhibition, => induced expression, =| repressed expression, --- binding, -+- dissociation, ..> indirect effect, -/- lost interaction, ... state change.
  Orthophosphate is linked to OB2164 [phoR] (relation type not given)
  OB2164 [phoR] -> OB2165 [phoB1] (phosphorylation)
  OB2165 [phoB1] => OB1029 [ALP]
  OB0584 [cssR] => OB1100 [degP]
  degS -> degU/OB0835 [degU] (phosphorylation)
  Potassium cation -> OB3110 [kdpD]
  Bacitracin/Ramoplanin A2/Vancomycin is linked to OB2823 [liaS]/OB1161 [liaS] (relation type not given)
  OB2823 [liaS]/OB1161 [liaS] -> OB2822 [liaR]/OB1162 [liaR] (phosphorylation)
  OB2822 [liaR]/OB1162 [liaR] => OB2826 [liaI]; OB2825 [liaH]; OB0502 [liaG]; OB2823 [liaS]/OB1161 [liaS]; OB2822 [liaR]/OB1162 [liaR]
  OB2851 [desK] -> OB2850 [desR] (phosphorylation)
  OB2850 [desR] => OB2852 [FAD6]
  Oxygen is linked to OB1818 [resE] (relation type not given)
  OB1818 [resE] -> OB1819 [resD] (phosphorylation)
  OB1819 [resD] => ctaA
  OB3451 [vicK] -> OB3452 [vicR]/OB2515 [vicR] (phosphorylation)
  Bacitracin is linked to OB0832 [bceS] (relation type not given)
  OB0832 [bceS] -> OB0831 [bceR] (phosphorylation)
  OB0831 [bceR] => OB0833 [bceA]; OB0834 [bceB]
  the complex of OB2543 [cheA] + OB2102 [mcp] group (OB2102 [mcp], OB2729 [mcp], OB2987 [mcp], OB0534 [mcp], OB1125 [mcp]) + OB1579 [cheW]/OB2542 [cheW] -> cheY; cheB (phosphorylation)
  cheB -| OB2102 [mcp] group (demethylation)
  cheR -> OB2102 [mcp] group (methylation)
  OB0595 [arlS] -> OB0594 [arlR] (phosphorylation)
  spo0F -> OB2043 [spo0B] (phosphorylation)
  OB2043 [spo0B] -> spo0A (phosphorylation)
  Magnesium cation/Citrate is linked to OB3251 [citS] (relation type not given)
  OB3251 [citS] -> OB3250 [citT] (phosphorylation)
  (S)-Malate is linked to OB3220 [yufL] (relation type not given)
  OB1642 [lytS] -> OB1641 [lytT] (phosphorylation)
  OB0777 [yesM] -> OB0778 [yesN] (phosphorylation)
  OB2509 [flgM] -| sigD

## Genes
  OB2164: two-component sensor histidine kinase involved in phosphate regulation [K07636; EC 2.7.13.3]
  OB2165: two-component response regulator involved in phosphate regulation [K07658]
  OB1029: alkaline phosphatase [K01077; EC 3.1.3.1]
  OB3136: phosphate ABC transporter phosphate-binding protein [K02040]
  OB0584: two-component response regulator [K07770]
  OB1100: hypothetical conserved protein [K04771; EC 3.4.21.107]
  OB2727: flagellin [K02406]
  sigD (OB1582): RNA polymerase sigma-D factor [K02405]
  OB2545: motility protein A (flagellar motor rotation) [K02556]
  OB2225: flagellar motor aparatus [K02556]
  OB3110: hypothetical protein [K07646; EC 2.7.13.3]
  OB2838: hypothetical conserved protein [K07793]
  OB3247: hypothetical conserved protein [K07793]
  OB3236: hypothetical conserved protein [K07793]
  OB3268: hypothetical conserved protein [K07793]
  OB2748: hypothetical protein [K07793]
  OB3248: hypothetical protein [K07794]
  OB3269: hypothetical protein [K07794]
  OB2839: hypothetical conserved protein [K07794]
  OB3249: hypothetical conserved protein [K07795]
  OB2837: hypothetical conserved protein [K07795]
  OB3270: hypothetical conserved protein [K07795]
  OB3234: hypothetical conserved protein [K07795]
  OB1818: two-component sensor histidine kinase [K07651; EC 2.7.13.3]
  OB1819: two-component response regulator [K07775]
  ctaA (OB1435): cytochrome aa3 controlling protein [K02259; EC 1.17.99.9]
  OB3451: two-component sensor histidine kinase [K07652; EC 2.7.13.3]
  OB3452: two-component response regulator [K07668]
  OB2515: transcriptional regulator [K07668]
  dnaA (OB0001): chromosomal replication initiation protein [K02313]
  OB0832: two-component sensor histidine kinase [K11629; EC 2.7.13.3]
  OB0831: two-component response regulator [K11630]
  OB0833: ABC transporter ATP-binding protein [K11631]
  OB0834: ABC transporter permease [K11632]
  OB0530: carboxypeptidase [K07260; EC 3.4.17.14]
  OB0595: two-component sensor histidine kinase [K18940; EC 2.7.13.3]
  OB0594: two-component response regulator [K18941]
  kapB (OB2341): kinase-associated protein B [K06347]
  spo0F (OB3006): stage 0 sporulation protein F (sporulation initiation phosphotransferase F) [K02490]
  OB2043: hypothetical conserved protein [K06375; EC 2.7.-.-]
  spo0A (OB1872): stage 0 sporulation protein (two-component response regulator) [K07699]
  OB3251: two-component sensor histidine kinase [K11637; EC 2.7.13.3]
  OB3250: two-component response regulator [K11638]
  OB3220: two-component sensor histidine kinase [K11614; EC 2.7.13.3]
  OB3218: malate oxidoreductase (NAD) (malic enzyme) [K00027; EC 1.1.1.38]
  OB2176: malate dehydrogenase (malic enzyme) [K00027; EC 1.1.1.38]
  OB3217: sodium:citrate symporter [K11616]
  OB1642: two-component sensor histidine kinase [K07704; EC 2.7.13.3]
  OB1641: two-component response regulator [K07705]
  OB2503: carbon storage regulator [K03563]
  degS (OB2520): two-component sensor histidine kinase involved in degradative enzyme [K07777; EC 2.7.13.3]
  degU (OB2519): two-component response regulator involved in degradative enzyme [K07692]
  OB0835: transcriptional regulator [K07692]
  OB2851: two-component sensor histidine kinase [K07778; EC 2.7.13.3]
  OB2850: two-component response regulator [K07693]
  OB2852: fatty-acid desaturase [K10255; EC 1.14.19.23, 1.14.19.45]
  OB2823: two-component sensor histidine kinase [K11617; EC 2.7.13.3]
  OB1161: two-component sensor histidine kinase [K11617; EC 2.7.13.3]
  OB2822: two-component response regulator [K11618]
  OB1162: two-component response regulator [K11618]
  OB2826: hypothetical protein [K11619]
  OB2825: hypothetical conserved protein [K11620]
  OB0502: hypothetical protein [K11621]
  OB1160: hypothetical conserved protein [K11622]
  OB2824: hypothetical conserved protein [K11622]
  glnB (OB1212): nitrogen regulatory PII protein (PII signal transducing protein) [K04751]
  glnA (OB1651): glutamine synthetase [K01915; EC 6.3.1.2]
  OB2634: butyrate-acetoacetate CoA-transferase small chain [K01034; EC 2.8.3.8, 2.8.3.9]
  OB2633: butyate-acetoacetate CA-transferase large chain [K01035; EC 2.8.3.8, 2.8.3.9]
  OB2549: short-chain fatty acids transporter [K02106]
  OB0689: thiolase B [K00626; EC 2.3.1.9]
  OB3013: acetyl-CoA acetyltransferase [K00626; EC 2.3.1.9]
  OB2632: acetyl-CoA acetyltransferase (acetoacetyl-CoA thiolase) [K00626; EC 2.3.1.9]
  OB0676: acetyl-CoA acetyltransferase [K00626; EC 2.3.1.9]
  OB2441: RNA polymerase sigma-54 factor [K03092]
  cheR (OB1786): methyl-accepting chemotaxis proteins (MCP)methyltransferase [K00575; EC 2.1.1.80]
  OB2102: methyl-accepting chemotaxis protein [K03406]
  OB2729: methyl-accepting chemotaxis protein (divided with OB2729 and OB2730) [K03406]
  OB2987: methyl-accepting chemotaxis protein [K03406]
  OB0534: methyl-accepting chemotaxis protein [K03406]
  OB1125: methyl-accepting chemotaxis protein [K03406]
  OB1579: chemotaxis protein (modulation of CheA activity in response to attractants) [K03408]
  OB2542: chemotaxis protein (modulation of CheA activity in response to attractants) [K03408]
  OB2543: two-component sensor histidine kinase [K03407; EC 2.7.13.3]
  cheY (OB1569): two-component response regulator involved in modulation of flagellar [K03413]
  cheB (OB1578): methyl-accepting chemotaxis proteins (MCP)-glutamate methylesterase [K03412; EC 3.1.1.61, 3.5.1.44]
  OB0243: C4-dicarboxylate transport system C4-dicarboxylate-binding protein [K11688]
  OB0870: glutaminase [K01425; EC 3.5.1.2]
  OB0777: hypothetical conserved protein [K07718; EC 2.7.13.3]
  OB0778: hypothetical conserved protein [K07720]
  OB1050: cytochrome d ubiquinol oxidase subunit I [K00425; EC 7.1.1.7]
  OB1049: cytochrome d ubiquinol oxidase subunit II [K00426; EC 7.1.1.7]
  OB0873: protein-tyrosine-phosphatase [K25307; EC 3.1.3.48]
  OB2509: negative regulator of flagellin synthesis (anti-sigma factor) [K02398]
